Organism: Physcomitrium patens
Source: MapMan bin assignment (PLAZA 5.0)

Genes assigned to this bin (1):
- LOC112273312 (dolichyl-diphosphooligosaccharide--protein glycosyltransferase subunit 1A)

MapMan bin: Protein modification > glycosylation > N-linked glycosylation > oligosaccharyl transferase (OST) complex > component OST1
Identifier: 18.1.1.5.1
Parent bin: Protein modification > glycosylation > N-linked glycosylation > oligosaccharyl transferase (OST) complex
